Vesicle trafficking > ER export trafficking > protein cargo receptor activities > P24 GPI-anchor protein cargo receptor complex
Lupinus albus, MapMan bin assignment (PLAZA 5.0)

Identifier: 22.1.2.1
Parent bin: Vesicle trafficking > ER export trafficking > protein cargo receptor activities
Child terms with annotated genes: Vesicle trafficking > ER export trafficking > protein cargo receptor activities > P24 GPI-anchor protein cargo receptor complex > component p24-beta (6); Vesicle trafficking > ER export trafficking > protein cargo receptor activities > P24 GPI-anchor protein cargo receptor complex > component p24-delta (9)

Vesicle trafficking > ER export trafficking > protein cargo receptor activities > P24 GPI-anchor protein cargo receptor complex > component p24-beta (6):
- Lalb_Chr01g0019991
- Lalb_Chr02g0140721
- Lalb_Chr04g0247131
- Lalb_Chr18g0050251
- Lalb_Chr06g0160751
- Lalb_Chr17g0349281

Vesicle trafficking > ER export trafficking > protein cargo receptor activities > P24 GPI-anchor protein cargo receptor complex > component p24-delta (9):
- Lalb_Chr10g0101871
- Lalb_Chr11g0065811
- Lalb_Chr20g0123441
- Lalb_Chr16g0385671
- Lalb_Chr05g0220231
- Lalb_Chr08g0241511
- Lalb_Chr17g0337161
- Lalb_Chr06g0175231
- Lalb_Chr09g0329181
